A KEGG organism pathway
Organism: Flavobacterium humidisoli (Prokaryotes > Bacteria > Bacteroidota > Flavobacterium)
Genes are placed on KEGG's reference pathway by orthology. The organism may not use every step.

[Reaction sequence 1]
(1) D-Glucose 1-phosphate => dTDP-glucose. dTTP + D-Glucose 1-phosphate <=> Diphosphate + dTDP-glucose (R02328, EC 2.7.7.24). Catalysed by glucose-1-phosphate thymidylyltransferase: rfbA (M0M44_01610), M0M44_05490, M0M44_13380.
(2) dTDP-glucose => dTDP-4-oxo-6-deoxy-D-glucose. dTDP-glucose <=> dTDP-4-oxo-6-deoxy-D-glucose + H2O (R06513, EC 4.2.1.46). Catalysed by dTDP-glucose 4,6-dehydratase: rfbB (M0M44_01745), M0M44_05345.
(3) dTDP-4-oxo-6-deoxy-D-glucose <=> dTDP-4-dehydro-beta-L-rhamnose (R06514, EC 5.1.3.13). Catalysed by dTDP-4-dehydrorhamnose 3,5-epimerase: rfbC (M0M44_01620).
(4) dTDP-4-dehydro-beta-L-rhamnose => dTDP-L-rhamnose. dTDP-L-rhamnose + NADP+ <=> dTDP-4-dehydro-beta-L-rhamnose + NADPH + H+ (R02777, EC 1.1.1.133). Catalysed by dTDP-4-dehydrorhamnose reductase: rfbD (M0M44_01615).

[Further reactions]
- dTDP-6-deoxy-beta-L-talose <=> dTDP-L-rhamnose (R10279, EC 5.1.3.25). Catalysed by dTDP-L-rhamnose 4-epimerase: M0M44_01645.

The pathway described above: Polyketide sugar unit biosynthesis - Flavobacterium humidisoli
KEGG pathway fhu00523
Class: Metabolism > Metabolism of terpenoids and polyketides

[Modules complete in this genome]
- dTDP-L-Rha biosynthesis, Glc-1P => dTDP-L-Rha (M00793)
